Pathway: Phenylalanine, tyrosine and tryptophan biosynthesis - Lacinutrix sp. Bg11-31
KEGG pathway laci00400
Organism: Lacinutrix sp. Bg11-31 (Prokaryotes > Bacteria > Bacteroidota > Lacinutrix)
Genes are placed on KEGG's reference pathway by orthology. The organism may not use every step.
Class: Metabolism > Amino acid metabolism

Tryptophan biosynthesis, chorismate => tryptophan (module M00023, complete in this genome):
Step 1: Chorismate => Anthranilate. Chorismate + Ammonia <=> Anthranilate + Pyruvate + H2O (R00985, EC 4.1.3.27). Catalysed by anthranilate synthase component I: CW733_00580; anthranilate synthase component II: CW733_00575. Alternatively: Chorismate + L-Glutamine <=> Anthranilate + Pyruvate + L-Glutamate (R00986, EC 4.1.3.27). Catalysed by anthranilate synthase component I: CW733_00580; anthranilate synthase component II: CW733_00575.
Step 2: Anthranilate <=> N-(5-Phospho-D-ribosyl)anthranilate. N-(5-Phospho-D-ribosyl)anthranilate + Diphosphate <=> Anthranilate + 5-Phospho-alpha-D-ribose 1-diphosphate (R01073, EC 2.4.2.18). Catalysed by anthranilate phosphoribosyltransferase: trpD (CW733_00570).
Step 3: N-(5-Phospho-D-ribosyl)anthranilate <=> 1-(2-Carboxyphenylamino)-1-deoxy-D-ribulose 5-phosphate (R03509, EC 5.3.1.24). Catalysed by phosphoribosylanthranilate isomerase: CW733_00560.
Step 4: 1-(2-Carboxyphenylamino)-1-deoxy-D-ribulose 5-phosphate <=> Indoleglycerol phosphate. 1-(2-Carboxyphenylamino)-1-deoxy-D-ribulose 5-phosphate <=> Indoleglycerol phosphate + CO2 + H2O (R03508, EC 4.1.1.48). Catalysed by indole-3-glycerol phosphate synthase: CW733_00565.
Step 5: Indoleglycerol phosphate <=> L-Tryptophan. L-Serine + Indoleglycerol phosphate <=> L-Tryptophan + D-Glyceraldehyde 3-phosphate + H2O (R02722, EC 4.2.1.20). Catalysed by tryptophan synthase alpha chain: CW733_00550; tryptophan synthase beta chain: trpB (CW733_00555).

Shikimate pathway, phosphoenolpyruvate + erythrose-4P => chorismate (module M00022, partly present):
Step 1: Phosphoenolpyruvate + D-Erythrose 4-phosphate => 2-Dehydro-3-deoxy-D-arabino-heptonate 7-phosphate. Reaction R01826. No gene is listed for this step.
Step 2: 2-Dehydro-3-deoxy-D-arabino-heptonate 7-phosphate => 3-Dehydroquinate. 2-Dehydro-3-deoxy-D-arabino-heptonate 7-phosphate <=> 3-Dehydroquinate + Orthophosphate (R03083, EC 4.2.3.4). Catalysed by 3-dehydroquinate synthase: aroB (CW733_03995).
Step 3: 3-Dehydroquinate <=> 3-Dehydroshikimate. 3-Dehydroquinate <=> 3-Dehydroshikimate + H2O (R03084, EC 4.2.1.10). Catalysed by 3-dehydroquinate dehydratase II: aroQ (CW733_05730).
Step 4: 3-Dehydroshikimate <=> Shikimate. Reaction R02413. No gene is listed for this step.
Step 5: Shikimate => Shikimate 3-phosphate. ATP + Shikimate <=> ADP + Shikimate 3-phosphate (R02412, EC 2.7.1.71). Catalysed by shikimate kinase: CW733_07590.
Step 6: Shikimate 3-phosphate <=> 5-O-(1-Carboxyvinyl)-3-phosphoshikimate. Phosphoenolpyruvate + Shikimate 3-phosphate <=> Orthophosphate + 5-O-(1-Carboxyvinyl)-3-phosphoshikimate (R03460, EC 2.5.1.19). Catalysed by 3-phosphoshikimate 1-carboxyvinyltransferase: CW733_15950.
Step 7: 5-O-(1-Carboxyvinyl)-3-phosphoshikimate => Chorismate. 5-O-(1-Carboxyvinyl)-3-phosphoshikimate <=> Chorismate + Orthophosphate (R01714, EC 4.2.3.5). Catalysed by chorismate synthase: CW733_05045.

Phenylalanine biosynthesis, chorismate => phenylpyruvate => phenylalanine (module M00024, partly present):
Step 1: Chorismate <=> Prephenate (R01715, EC 5.4.99.5). Catalysed by chorismate mutase: CW733_15910.
Step 2: Prephenate => Phenylpyruvate. Prephenate <=> Phenylpyruvate + H2O + CO2 (R01373, EC 4.2.1.51). Catalysed by prephenate dehydratase: CW733_15895.
Step 3: Phenylpyruvate <=> L-Phenylalanine. L-Phenylalanine + 2-Oxoglutarate <=> Phenylpyruvate + L-Glutamate (R00694, EC 2.6.1.1, 2.6.1.9). Catalysed by aspartate aminotransferase: CW733_09705, CW733_09740; histidinol-phosphate aminotransferase: hisC (CW733_04100).

Tyrosine biosynthesis, chorismate => HPP => tyrosine (module M00025, partly present):
Step 1: Chorismate <=> Prephenate. Reaction R01715 (CW733_15910), as in step 1 of module M00024.
Step 2: Prephenate <=> 3-(4-Hydroxyphenyl)pyruvate. Prephenate + NAD+ <=> 3-(4-Hydroxyphenyl)pyruvate + CO2 + NADH + H+ (R01728, EC 1.3.1.12). Catalysed by prephenate dehydrogenase: CW733_15905.
Step 3: 3-(4-Hydroxyphenyl)pyruvate <=> L-Tyrosine. L-Tyrosine + 2-Oxoglutarate <=> 3-(4-Hydroxyphenyl)pyruvate + L-Glutamate (R00734, EC 2.6.1.1, 2.6.1.9). Catalysed by aspartate aminotransferase: CW733_09705, CW733_09740; histidinol-phosphate aminotransferase: hisC.

Further reactions:
* L-Arogenate => L-Phenylalanine. L-Arogenate <=> L-Phenylalanine + H2O + CO2 (R00691, EC 4.2.1.51). Catalysed by prephenate dehydratase: CW733_15895.
* Indoleglycerol phosphate <=> Indole. Indoleglycerol phosphate <=> Indole + D-Glyceraldehyde 3-phosphate (R02340, EC 4.2.1.20). Catalysed by tryptophan synthase alpha chain: CW733_00550; tryptophan synthase beta chain: trpB.
* Indole => L-Tryptophan. L-Serine + Indole <=> L-Tryptophan + H2O (R00674, EC 4.2.1.20). Catalysed by tryptophan synthase alpha chain: CW733_00550; tryptophan synthase beta chain: trpB.

Modules complete in this genome:
* Tryptophan biosynthesis, chorismate => tryptophan (M00023)
